# Phosphotransferase system (PTS) - Ethanoligenens harbinense
KEGG pathway eha02060
Organism: Ethanoligenens harbinense (Prokaryotes > Bacteria > Clostridia > Ethanoligenens)
Genes are placed on KEGG's reference pathway by orthology. The organism may not use every step.
Class: Environmental Information Processing > Membrane transport

The phosphoenolpyruvate (PEP)-dependent phosphotransferase system (PTS) is a major mechanism used by bacteria for uptake of carbohydrates, particularly hexoses, hexitols, and disaccharides, where the source of energy is from PEP. The PTS consists of two general components, enzyme I (EI) and histidine phosphocarrier protein (HPr), and of membrane-bound sugar specific permeases (enzymes II). Each enzyme II (EII) complex consists of one or two hydrophobic integral membrane domains (domains C and D) and two hydrophilic domains (domains A and B). EII complexes may exist as distinct proteins or as a single multidomain protein. The PTS catalyzes the uptake of carbohydrates and their conversion into their respective phosphoesters during transport. There are four successive phosphoryl transfers in the PTS. Initial autophosphorylation of EI, using PEP as a substrate, is followed by transfer of the phosphoryl group from EI to HPr. EIIA catalyzes the self-phosphoryl transfer from HPr after which the phosphoryl group is transferred to histidine or cysteine residues of EIIB. The sugar is transported through the membrane-bound EIIC and is phosphorylated by the appropriate sugar-specific EIIB.

## Interactions and regulation (reference wiring, genes placed by orthology)
  Key: -> activation, -| inhibition, => induced expression, =| repressed expression, --- binding, -+- dissociation, ..> indirect effect, -/- lost interaction, ... state change.
  Ethha_0720 [ptsI]/Ethha_1484 [ptsI] -> Ethha_0567 [ptsH] group (Ethha_0567 [ptsH], Ethha_0597 [ptsH], Ethha_0719 [ptsH], Ethha_1147 [ptsH], Ethha_1485 [ptsH], Ethha_2064 [ptsH], Ethha_2758 [ptsH]) (phosphorylation)
  Ethha_0567 [ptsH] group -> Ethha_0722 [crr]; Ethha_0827 [scrA]; the complex of Ethha_0843 [celB] + Ethha_0842 [celA] + Ethha_0841 [celC]; Ethha_2756 [cmtB]/Ethha_2754 [mtlA]; Ethha_0818 [agaF]; Ethha_0596 [srlB]; Ethha_0723 [ptsG] (phosphorylation)
  Ethha_0722 [crr] is linked to D-Glucose 6-phosphate (relation type not given)
  Ethha_0723 [ptsG] is linked to D-Glucose 6-phosphate (relation type not given)
  Ethha_0722 [crr] is linked to Maltose 6'-phosphate/D-Glucose 6-phosphate (relation type not given)
  Ethha_0827 [scrA] is linked to Sucrose 6-phosphate (relation type not given)
  Ethha_0722 [crr] is linked to Arbutin 6-phosphate/Salicin 6-phosphate/6-Phospho-beta-D-glucosyl-(1,4)-D-glucose (relation type not given)
  Ethha_0818 [agaF] is linked to D-Galactosamine 6-phosphate (relation type not given)
  Ethha_0818 [agaF] is linked to N-Acetyl-D-galactosamine 6-phosphate (relation type not given)
  Ethha_0722 [crr] is linked to N-Acetylmuramic acid 6-phosphate (relation type not given)
  Ethha_0722 [crr] is linked to alpha,alpha'-Trehalose 6-phosphate (relation type not given)
  Ethha_0596 [srlB] is linked to Sorbitol 6-phosphate (relation type not given)
  Ethha_2756 [cmtB]/Ethha_2754 [mtlA] is linked to D-Mannitol 1-phosphate (relation type not given)
  The complex of Ethha_0843 [celB] + Ethha_0842 [celA] + Ethha_0841 [celC] is linked to N,N'-Diacetylchitobiose 6'-phosphate/6-Phospho-beta-D-glucosyl-(1,4)-D-glucose (relation type not given)
  Ethha_0567 [ptsH] group -> Ethha_0568 [fruA]/Ethha_2001 [fruA]/Ethha_0569 [fruB] (phosphorylation)
  D-Glucose is linked to Ethha_0722 [crr] (relation type not given)
  Ethha_1486 [fruK] is linked to beta-D-Fructose 1,6-bisphosphate (relation type not given)
  Maltose/D-Glucose is linked to Ethha_0722 [crr] (relation type not given)
  D-Glucose/D-Glucoside is linked to Ethha_0723 [ptsG] (relation type not given)
  Sucrose is linked to Ethha_0827 [scrA] (relation type not given)
  Arbutin/Salicin/Cellobiose is linked to Ethha_0722 [crr] (relation type not given)
  N-Acetyl-D-galactosamine is linked to Ethha_0818 [agaF] (relation type not given)
  D-Galactosamine is linked to Ethha_0818 [agaF] (relation type not given)
  alpha,alpha-Trehalose is linked to Ethha_0722 [crr] (relation type not given)
  N-Acetylmuramate is linked to Ethha_0722 [crr] (relation type not given)
  D-Sorbitol is linked to Ethha_0596 [srlB] (relation type not given)
  Mannitol is linked to Ethha_2756 [cmtB]/Ethha_2754 [mtlA] (relation type not given)
  Cellobiose/Chitobiose is linked to the complex of Ethha_0843 [celB] + Ethha_0842 [celA] + Ethha_0841 [celC] (relation type not given)

## Genes
  Ethha_0720: phosphoenolpyruvate-protein phosphotransferase [K08483; EC 2.7.3.9]
  Ethha_1484: phosphoenolpyruvate-protein phosphotransferase [K08483; EC 2.7.3.9]
  Ethha_0567: Phosphotransferase system, phosphocarrier protein HPr [K02784]
  Ethha_0597: phosphoryl transfer system HPr [K02784]
  Ethha_0719: Phosphotransferase system, phosphocarrier protein HPr [K02784]
  Ethha_1147: HPrNtr domain-containing protein [K02784]
  Ethha_1485: Phosphotransferase system, phosphocarrier protein HPr [K02784]
  Ethha_2064: Phosphotransferase system, phosphocarrier protein HPr [K02784]
  Ethha_2758: Phosphotransferase system, phosphocarrier protein HPr [K02784]
  Ethha_0723: PTS system, glucose-like IIB subunint [K20118; EC 2.7.1.199]
  Ethha_0722: PTS system, glucose subfamily, IIA subunit [K02777; EC 2.7.1.-]
  Ethha_0827: PTS system, sucrose-specific IIBC subunit [K02810; EC 2.7.1.211]
  Ethha_2756: phosphoenolpyruvate-dependent sugar phosphotransferase system EIIA 2 [K02798; EC 2.7.1.197]
  Ethha_2754: PTS system, mannitol-specific IIC subunit [K02800; EC 2.7.1.197]
  Ethha_0841: phosphotransferase system PTS lactose/cellobiose-specific IIA subunit [K02759; EC 2.7.1.196, 2.7.1.205]
  Ethha_0842: phosphotransferase system lactose/cellobiose-specific IIB subunit [K02760; EC 2.7.1.196, 2.7.1.205]
  Ethha_0843: PTS system, lactose/cellobiose family IIC subunit [K02761]
  Ethha_0818: PTS system fructose subfamily IIA component [K02744; EC 2.7.1.-]
  Ethha_0596: PTS system glucitol/sorbitol-specific IIA component [K02781; EC 2.7.1.198]
  Ethha_0568: PTS system, fructose subfamily, IIC subunit [K02770; EC 2.7.1.202]
  Ethha_2001: PTS system, fructose subfamily, IIC subunit [K02770; EC 2.7.1.202]
  Ethha_0569: putative PTS IIA-like nitrogen-regulatory protein PtsN [K02768; EC 2.7.1.202]
  Ethha_1486: 1-phosphofructokinase [K00882; EC 2.7.1.56]
  Ethha_0816: phosphotransferase system PTS sorbose-specific IIC subunit
